# Lipid metabolism > galactolipid and sulfolipid biosynthesis > UDP-sulfoquinovose:DAG sulfoquinovosyltransferase

Organism: Vanilla planifolia
Source: MapMan bin assignment (PLAZA 5.0)

Genes assigned to this bin (2):
- HPP92_012629
- HPP92_019420

Identifier: 5.3.7
Parent bin: Lipid metabolism > galactolipid and sulfolipid biosynthesis
